One subsystem of 1689270.3 (emmamglass/ProbioticsAndWomensHealth), a genome-scale metabolic model of Intestinimonas timonensis: 5 reactions and 12 genes.
The model file names no subsystems; reactions are grouped by the subsystem or pathway that their identifiers have in BiGG, VMH, KEGG or MetaCyc, so a group may be only a fragment of its pathway.
Identifiers like paea:R70723_09840 are KEGG genes, often of other species, which seem to stand in for this genome's matching genes.

1. 1,4-alpha-D-Glucan:orthophosphate alpha-D-glucosyltransferase, EC 2.4.1.1
   Glucose-1-phosphate + Amylose <-> Starch + Phosphate  (cytosol)
   Genes: paea:R70723_09840 or ibu:IB211_01389c or let:O77CONTIG1_04657 or paee:R70331_09720 or ibu:IB211_02926c

2. R06212, EC 2.7.1.69
   Sucrose + Protein N-pros-phosphohistidine <-> 6-Phosphosucrose + Protein histidine  (cytosol)
   Genes: cia:BEN51_02350

3. Adenosine Diphosphate Glucose Pyrophosphorylase, EC 2.7.7.27
   ATP + Glucose-1-phosphate -> ADPglucose + PPi  (cytosol)
   Genes: ibu:IB211_02930c or ibu:IB211_02929c or spon:HME9304_00711

4. beta-D-Glucose 1-phosphate 1,6-phosphomutase, EC 5.4.2.6
   beta-D-Glucose 1-phosphate <-> beta-D-Glucose 6-phosphate  (cytosol)
   Genes: aarg:Aargi30884_05980

5. Hexokinase, EC 2.7.1.1, 2.7.1.4
   FRUCTOSE + ATP <-> ADP + H+ + 6-O-phosphonato-beta-D-fructofuranose  (cytosol)
   Genes: fpr:FP2_08640 or ibu:IB211_02287c

Subsystem: Starch and sucrose metabolism